AGORA2 Propionibacterium jensenii DSM 20535: Glyoxylate and dicarboxylate metabolism
Organism: Propionibacterium jensenii DSM 20535
5 reactions and 2 genes.
Reactions are grouped by the subsystem they have in other AGORA2 strains.

1. Phosphoglycolate Phosphatase (PGLYCP), EC 3.1.3.18
   2-phosphonatoglycolate(3-) + Water → glycolate + hydrogenphosphate  (cytoplasm)
   Genes: g.207245.CDS.2285

2. Glycolate oxidase (GLYCTO1), EC 1.1.3.15
   glycolate + O2 → glyoxylate + Hydrogen peroxide  (cytoplasm)
   Genes: g.207245.CDS.2047 and unknown gene

3. Glycolate oxidase (GLYCTO2), EC 1.1.3.15
   glycolate + Ubiquinone-8 → glyoxylate + Ubiquinol-8  (cytoplasm)
   Genes: g.207245.CDS.2047 and unknown genes

4. Glycolate oxidase (GLYCTO3), EC 1.1.3.15
   glycolate + Menaquinone 8 → glyoxylate + Menaquinol 8  (cytoplasm)
   Genes: unknown genes and g.207245.CDS.2047

5. Glycolate oxidase (GLYCTO4), EC 1.1.3.15
   2-Demethylmenaquinone 8 + glycolate → 2-Demethylmenaquinol 8 + glyoxylate  (cytoplasm)
   Genes: g.207245.CDS.2047 and unknown genes

Genes: g.207245.CDS.2047, g.207245.CDS.2285